Organism: Aegilops tauschii
Source: MapMan bin assignment (PLAZA 5.0)

Genes assigned to this bin (1):
- AET4Gv20743700

MapMan bin: Coenzyme metabolism > chlorophyll metabolism > chlorophyll catabolism > PAO-phyllobilin pathway > pheophorbide a oxygenase (PAO)
Identifier: 7.13.2.5.3
Parent bin: Coenzyme metabolism > chlorophyll metabolism > chlorophyll catabolism > PAO-phyllobilin pathway
